MapMan bin: Protein modification > phosphorylation > protein kinase (WEE)
Species: Solanum tuberosum
Database: MapMan bin assignment (PLAZA 5.0)
Identifier: 18.4.19
Parent bin: Protein modification > phosphorylation

Genes assigned to this bin (1):
- PGSC0003DMG400011389
